Glycosaminoglycan degradation - Oreochromis niloticus (Nile tilapia)
KEGG pathway onl00531
Organism: Oreochromis niloticus (Nile tilapia) (Eukaryotes > Animals > Fishes > other Teleostei)
Derived from the reference map by orthology, which does not show that the pathway is active here.
Class: Metabolism > Glycan biosynthesis and metabolism

## Heparan sulfate degradation (module M00078, complete in this genome)
1. Heparan sulfate <=> (GlcA)2 (GlcN)1 (GlcNAc)1 (LIdoA)1 (S)4. Heparan sulfate + H2O <=> Heparan sulfate + G13034 (R07811, EC 3.2.1.166, 3.2.1.-). Catalysed by heparanase: hpse (100704102); heparanase 2: hpse2 (100704811).
2. (GlcA)2 (GlcN)1 (GlcNAc)1 (LIdoA)1 (S)4 => (GlcA)2 (GlcN)1 (GlcNAc)1 (LIdoA)1 (S)3. G13034 + H2O <=> G13035 + Sulfate (R07812, EC 3.1.6.13). Catalysed by iduronate 2-sulfatase: ids (100701301).
3. (GlcA)2 (GlcN)1 (GlcNAc)1 (LIdoA)1 (S)3 => (GlcA)2 (GlcN)1 (GlcNAc)1 (S)3. G13035 + H2O <=> G13036 + L-Iduronic acid (R07813, EC 3.2.1.76). Catalysed by L-iduronidase: idua (100706743).
4. (GlcA)2 (GlcN)1 (GlcNAc)1 (S)3 => (GlcA)2 (GlcN)1 (GlcNAc)1 (S)2. G13036 + H2O <=> G13037 + Sulfate (R07814, EC 3.10.1.1). Catalysed by N-sulfoglucosamine sulfohydrolase: sgsh (100699960).
5. (GlcA)2 (GlcN)1 (GlcNAc)1 (S)2 => (GlcA)2 (GlcNAc)2 (S)2. Acetyl-CoA + G13037 <=> CoA + G13038 (R07815, EC 2.3.1.78). Catalysed by heparan-alpha-glucosaminide N-acetyltransferase: si:dkey-192p21.6 (100702339), hgsnat (100708281).
6. (GlcA)2 (GlcNAc)2 (S)2 => (GlcA)2 (GlcNAc)1 (S)2. G13038 + H2O <=> G13039 + N-Acetyl-D-glucosamine (R07816, EC 3.2.1.50). Catalysed by alpha-N-acetylglucosaminidase: naglu (100697281).
7. (GlcA)2 (GlcNAc)1 (S)2 => (GlcA)2 (GlcNAc)1 (S)1. Reaction R07817. No gene is listed for this step.
8. (GlcA)2 (GlcNAc)1 (S)1 => (GlcA)1 (GlcNAc)1 (S)1. G13040 + H2O <=> G09660 + D-Glucuronate (R07818, EC 3.2.1.31). Catalysed by beta-glucuronidase: gusb (100699240), 100708292.
9. (GlcA)1 (GlcNAc)1 (S)1 => (GlcA)1 (GlcNAc)1. G09660 + H2O <=> G02632 + Sulfate (R07819, EC 3.1.6.14). Catalysed by N-acetylglucosamine-6-sulfatase: gnsa (100691814), gnsb (100701163).

## Keratan sulfate degradation (module M00079, complete in this genome)
1. Keratan sulfate => (Gal)2 (GlcNAc)2 (S)3. Reaction R07805. No gene is listed for this step.
2. (Gal)2 (GlcNAc)2 (S)3 => (Gal)2 (GlcNAc)2 (S)2. G01945 + H2O <=> G01977 + Sulfate (R07806, EC 3.1.6.4). Catalysed by N-acetylgalactosamine-6-sulfatase: galns (100694056).
3. (Gal)2 (GlcNAc)2 (S)2 => (Gal)1 (GlcNAc)2 (S)2. G01977 + H2O <=> G13073 + D-Galactose (R07807, EC 3.2.1.23). Catalysed by beta-galactosidase: glb1 (100697709).
4. (Gal)1 (GlcNAc)2 (S)2 => (Gal)1 (GlcNAc)2 (S)1. G13073 + H2O <=> G13074 + Sulfate (R07808, EC 3.1.6.14). Catalysed by N-acetylglucosamine-6-sulfatase: gnsa, gnsb.
5. (Gal)1 (GlcNAc)2 (S)1 => (Gal)1 (GlcNAc)1 (S)1. G13074 + H2O <=> G01391 + N-Acetyl-D-glucosamine (R07809, EC 3.2.1.52). Catalysed by hexosaminidase: hexa (100705738), hexb (100708717).
- Alternative to steps 4-5: (Gal)1 (GlcNAc)2 (S)2 => (Gal)1 (GlcNAc)1 (S)1. G13073 + H2O <=> G01391 + N-Acetyl-D-glucosamine 6-sulfate (R07810, EC 3.2.1.52). Catalysed by hexosaminidase: hexa, hexb.

## Dermatan sulfate degradation (module M00076, complete in this genome)
1. Dermatan sulfate => (GalNAc)2 (GlcA)1 (LIdoA)1 (S)3. Reaction R07820. No gene is listed for this step.
2. (GalNAc)2 (GlcA)1 (LIdoA)1 (S)3 => (GalNAc)2 (GlcA)1 (LIdoA)1 (S)2. G13041 + H2O <=> G13042 + Sulfate (R07821, EC 3.1.6.13). Catalysed by iduronate 2-sulfatase: ids.
3. (GalNAc)2 (GlcA)1 (LIdoA)1 (S)2 => (GalNAc)2 (GlcA)1 (S)2. G13042 + H2O <=> G12336 + L-Iduronic acid (R07822, EC 3.2.1.76). Catalysed by L-iduronidase: idua.
4. (GalNAc)2 (GlcA)1 (S)2 => (GalNAc)2 (GlcA)1 (S)1. G12336 + H2O <=> G13043 + Sulfate (R07823, EC 3.1.6.12). Catalysed by arylsulfatase B: arsb (100697368).
5. (GalNAc)2 (GlcA)1 (S)1 => DWA-2. G13043 + H2O <=> DWA-2 + N-Acetylgalactosamine (R07824, EC 3.2.1.35). Catalysed by hyaluronoglucosaminidase: 100694051, hyal1 (100699578), hyal2b (100702304), spam1 (100702641), hyal4 (100702909), hyal6 (100703179), hyal2a (100703350), si:dkey-72l14.3 (100706739), hyal3 (100709157).

## Further reactions
- (GalNAc)2 (GlcA)1 (S)2 => DWA-2. G12336 + H2O <=> DWA-2 + N-Acetylgalactosamine 4-sulfate (R07825, EC 3.2.1.35). Catalysed by hyaluronoglucosaminidase: 100694051, hyal1, hyal2b, spam1, hyal4, hyal6, hyal2a, si:dkey-72l14.3, hyal3.
- Hyaluronic acid => (GlcA)2 (GlcNAc)2. Hyaluronic acid + H2O <=> Hyaluronic acid + G00526 (R10905, EC 3.2.1.35). Catalysed by hyaluronoglucosaminidase: 100694051, hyal1, hyal2b, spam1, hyal4, hyal6, hyal2a, si:dkey-72l14.3, hyal3.
- (GlcA)2 (GlcNAc)2 => (GlcA)1 (GlcNAc)2. G00526 + H2O <=> G00711 + D-Glucuronate (R10830, EC 3.2.1.31). Catalysed by beta-glucuronidase: gusb, 100708292.

## Modules complete in this genome
- Dermatan sulfate degradation (M00076)
- Chondroitin sulfate degradation (M00077)
- Heparan sulfate degradation (M00078)
- Keratan sulfate degradation (M00079)
